Organism: Tripterygium wilfordii
Source: MapMan bin assignment (PLAZA 5.0)

Genes assigned to this bin (1):
- TWI53G1665

MapMan bin: Cell wall organisation > sporopollenin > exine wall formation > primexine deposition factor (NPU)
Identifier: 21.8.3.3
Parent bin: Cell wall organisation > sporopollenin > exine wall formation
